Tyrosine metabolism in Clostridium polysaccharolyticum DSM 1801
Subsystem of AGORA2 Clostridium polysaccharolyticum DSM 1801, a genome-scale metabolic model of Clostridium polysaccharolyticum DSM 1801, version 2.01. It holds 3 reactions and 7 genes.

- Nicotinamide adenine dinucleotide + Prephenate → 3-(4-hydroxyphenyl)pyruvate + Carbon dioxide + Nicotinamide adenine dinucleotide - reduced in the cytosol. prephenate dehydrogenase (EC 1.3.1.12), encoded by BMY85_RS00105.
- 2-Oxoglutarate + L-tyrosine ⇌ 3-(4-hydroxyphenyl)pyruvate + L-glutamate in the cytosol. Tyrosine Transaminase (EC 2.6.1.1, 2.6.1.5, 2.6.1.57, 2.6.1.9), encoded by (BMY85_RS07345 or BMY85_RS05145 or BMY85_RS11445 or BMY85_RS04655 or BMY85_RS14840) or BMY85_RS14840 or (unknown gene and BMY85_RS01625).
- Nicotinamide adenine dinucleotide phosphate + Prephenate → 3-(4-hydroxyphenyl)pyruvate + Carbon dioxide + Nicotinamide adenine dinucleotide phosphate - reduced in the cytosol. PrephenateNADP+ oxidoreductase(decarboxylating) (EC 1.3.1.13), encoded by BMY85_RS00105.